Glycosylphosphatidylinositol-anchor biosynthesis in Corynebacterium comes

Class: Glycolipid biosynthesis. Proteins placed by automatic annotation (unreviewed entries).

Other members. Genes: CETAM_01350 (A0A6B8VXX1)
